Glycolysis in Gluconobacter oxydans DSM 3504

Genome GCF_000583855.1 (Alphaproteobacteria); 12 of 18 orthologous groups present.

- Glk, Glucokinase (COG0837; EC 2.7.1.2): GLS_RS12780 (WP_011253919.1, 322 aa)
- Pgi, Glucose-6-phosphate isomerase (COG0166; EC 5.3.1.9): GLS_RS09195 (WP_041111999.1, 957 aa)
- RbsK, 6-phosphofructokinase, ribokinase family (COG0524; EC 2.7.1.11): GLS_RS03500 (WP_041112616.1, 326 aa), GLS_RS11120 (WP_041112266.1, 314 aa)
- Fba, Fructose bisphosphate aldolase, class II (COG0191; EC 4.1.2.13): GLS_RS04345 (WP_041111364.1, 358 aa)
- Fba1, Fructose bisphosphate aldolase, class I (COG3588; EC 4.1.2.13): GLS_RS08410 (WP_041111885.1, 299 aa)
- FbaB, Fructose bisphosphate aldolase, class IA (COG1830; EC 4.1.2.13): GLS_RS11985 (WP_041112395.1, 330 aa)
- TpiA, Triosephosphate isomerase (COG0149; EC 5.3.1.1): GLS_RS02845 (WP_041111025.1, 262 aa), GLS_RS11990 (WP_193363824.1, 275 aa), GLS_RS12305 (WP_080691972.1, 266 aa)
- GapA, Glyceraldehyde-3-phosphate dehydrogenase (COG0057; EC 1.2.1.12): GLS_RS03020 (WP_041111080.1, 340 aa), GLS_RS11560 (WP_041112331.1, 339 aa)
- Pgk, 3-phosphoglycerate kinase (COG0126; EC 2.7.2.3): GLS_RS03015 (WP_041111077.1, 404 aa)
- GpmI, Phosphoglycerate mutase, BPG-independent (COG0696; EC 5.4.2.12): GLS_RS01775 (WP_041110806.1, 510 aa)
- Eno, Enolase (COG0148; EC 4.2.1.11): GLS_RS12280 (WP_011253782.1, 426 aa)
- PykF, Pyruvate kinase (COG0469; EC 2.7.1.40): GLS_RS12130 (WP_041112415.1, 476 aa)
Not found in this genome: Hxk (COG5026), OxdD (COG2140), PfkA (COG0205), Pfk2 (COG4809), GpmA (COG0588), ApgM (COG3635)
